One subsystem of AGORA2 Flavonifractor plautii YL31, a genome-scale metabolic model of Flavonifractor plautii YL31, version 2.01: 11 reactions and 6 genes.

reaction | equation | compartment | EC | gene rule | PMID
Amylomaltase (maltotriose) | Maltose + maltotriose -> D-glucose + Maltotetraose | cytosol | 2.4.1.25 | Flavonifractor_plautii_YL31__.RAST.CDS.1658 | -
Maltose phosphorylase | Maltose + phosphate <-> beta D-Glucose 1-phosphate + D-glucose | cytosol | 2.4.1.8 | Flavonifractor_plautii_YL31__.RAST.CDS.2473 and Flavonifractor_plautii_YL31__.RAST.CDS.2473 | -
alpha,alpha-Trehalose:orthophosphate beta-D-glucosyltransferase | phosphate + Trehalose <-> beta D-Glucose 1-phosphate + D-glucose | cytosol | 2.4.1.64 | Flavonifractor_plautii_YL31__.RAST.CDS.2473 and Flavonifractor_plautii_YL31__.RAST.CDS.2473 | -
Amylomaltase (maltotetraose) | Maltose + Maltotetraose -> D-glucose + maltopentaose | cytosol | 2.4.1.25 | Flavonifractor_plautii_YL31__.RAST.CDS.1658 | -
Amylomaltase (maltopentaose) | Maltose + maltopentaose -> D-glucose + Maltohexaose | cytosol | 2.4.1.25 | Flavonifractor_plautii_YL31__.RAST.CDS.1658 | -
Amylomaltase (maltohexaose) | Maltose + Maltohexaose -> D-glucose + maltoheptaose | cytosol | 2.4.1.25 | Flavonifractor_plautii_YL31__.RAST.CDS.1658 | -
4-alpha-D-glucosyltransferase (dephosphorylating), irreversible | Maltose + 2 phosphate -> 2 D-Glucose 1-phosphate + H2O | cytosol | 2.7.7.33 | - | -
glycogen synthase (ADPGlc) | ADP alpha-D-glucoside(2-) -> ADP + Glycogen + H+ | cytosol | 2.4.1.21 | Flavonifractor_plautii_YL31__.RAST.CDS.934 | -
glycogen phosphorylase | Glycogen + phosphate -> D-Glucose 1-phosphate | cytosol | - | Flavonifractor_plautii_YL31__.RAST.CDS.933 | -
Alpha-Glucosidase | H2O + Maltose -> 2 D-glucose | cytosol | 3.2.1.20 | Flavonifractor_plautii_YL31__.RAST.CDS.2463 | -
maltose O-acetyltransferase | Acetyl-CoA + Maltose <-> Acetyl-maltose + CoA | cytosol | 2.3.1.79 | Flavonifractor_plautii_YL31__.RAST.CDS.4016 | -

Genes: Flavonifractor_plautii_YL31__.RAST.CDS.1658, Flavonifractor_plautii_YL31__.RAST.CDS.933, Flavonifractor_plautii_YL31__.RAST.CDS.934, Flavonifractor_plautii_YL31__.RAST.CDS.2463, Flavonifractor_plautii_YL31__.RAST.CDS.4016, Flavonifractor_plautii_YL31__.RAST.CDS.2473

Subsystem: Starch and sucrose metabolism